L-methionine biosynthesis via de novo pathway in Yersinia canariae

Class: Amino-acid biosynthesis. Proteins placed by automatic annotation (unreviewed entries).

Sub-pathway: L-homoserine from L-aspartate
Step 1 of 3: aspartate kinase (EC 2.7.2.4). Genes: lysC (F0T03_19930, A0A857F476)
  L-aspartate + ATP = 4-phospho-L-aspartate + ADP [RHEA:23776]
Step 1 of 3: aspartate kinase (EC 2.7.2.4); homoserine dehydrogenase (EC 1.1.1.3). Genes: F0T03_00575 (A0A857ETJ4), thrA (F0T03_03590, A0A857EV50)
  L-aspartate + ATP = 4-phospho-L-aspartate + ADP [RHEA:23776]
  L-homoserine + NAD(+) = L-aspartate 4-semialdehyde + NADH + H(+) [RHEA:15757]
  L-homoserine + NADP(+) = L-aspartate 4-semialdehyde + NADPH + H(+) [RHEA:15761]
Step 2 of 3: aspartate-semialdehyde dehydrogenase (EC 1.2.1.11). Genes: asd (F0T03_20900, A0A857F4I1)
  L-aspartate 4-semialdehyde + phosphate + NADP(+) = 4-phospho-L-aspartate + NADPH + H(+) [RHEA:24284]

Sub-pathway: L-methionine from L-homocysteine (MetE route)
Step 1 of 1: 5-methyltetrahydropteroyltriglutamate--homocysteine S-methyltransferase (EC 2.1.1.14). Genes: metE (F0T03_01270, A0A857EU97)
  5-methyltetrahydropteroyltri-L-glutamate + L-homocysteine = tetrahydropteroyltri-L-glutamate + L-methionine [RHEA:21196]

Sub-pathway: L-methionine from L-homocysteine (MetH route)
Step 1 of 1: methionine synthase (EC 2.1.1.13). Genes: metH (F0T03_19940, A0A857F669)
  (6S)-5-methyl-5,6,7,8-tetrahydrofolate + L-homocysteine = (6S)-5,6,7,8-tetrahydrofolate + L-methionine [RHEA:11172]

Sub-pathway: O-succinyl-L-homoserine from L-homoserine
Step 1 of 1: homoserine O-succinyltransferase (EC 2.3.1.46). Genes: metA (F0T03_19995, A0A857F3H2)
  L-homoserine + succinyl-CoA = O-succinyl-L-homoserine + CoA [RHEA:22008]
